Protein homeostasis > proteolysis > serine-type peptidase activities > S8-class protease (subtilisin) families > protease (SBT6.1)
Oryza sativa ssp. indica, MapMan bin assignment (PLAZA 5.0)

Identifier: 19.4.2.1.6
Parent bin: Protein homeostasis > proteolysis > serine-type peptidase activities > S8-class protease (subtilisin) families

Genes assigned to this bin (1):
- OsR498G0611674900.01
